# Protein biosynthesis > translation initiation > Pre-Initiation Complex (PIC) module > eIF2 Met-tRNA binding factor activity > eIF2-GDP recycling complex (eIF2B) > component eIF2B-beta

Organism: Tarenaya hassleriana
Source: MapMan bin assignment (PLAZA 5.0)

Genes assigned to this bin (2):
- THA.LOC104818980
- THA.LOC104822485

Identifier: 17.4.1.2.3.2
Parent bin: Protein biosynthesis > translation initiation > Pre-Initiation Complex (PIC) module > eIF2 Met-tRNA binding factor activity > eIF2-GDP recycling complex (eIF2B)
